Pathway: Two-component system - Borrelia hermsii DAH
KEGG pathway bhr02020
Organism: Borrelia hermsii DAH (Prokaryotes > Bacteria > Spirochaetota > Borrelia)
Genes are placed on KEGG's reference pathway by orthology. The organism may not use every step.
Class: Environmental Information Processing > Signal transduction

## Interactions and regulation (reference wiring, genes placed by orthology)
Key: -> activation, -| inhibition, => induced expression, =| repressed expression, --- binding, -+- dissociation, ..> indirect effect, -/- lost interaction, ... state change.
the complex of BH0669 [cheA]/BH0567 [cheA] + BH0578 [mcp] group (BH0578 [mcp], BH0680 [mcp], BH0681 [mcp], BH0596 [mcp], BH0597 [mcp]) + BH0670 [cheW]/BH0312 [cheW]/BH0565 [cheW] -> BH0672 [cheY]/BH0570 [cheY]/BH0551 [cheY]; BH0415 [cheB]/BH0568 [cheB] (phosphorylation)
BH0415 [cheB]/BH0568 [cheB] -| BH0578 [mcp] group (demethylation)
BH0040 [cheR]/BH0414 [cheR] -> BH0578 [mcp] group (methylation)
BH0420 [hk1] -> BH0419 [rrp1] (phosphorylation)
BH0419 [rrp1] is linked to 3',5'-Cyclic diGMP (relation type not given)

## Genes
BH0215: phosphate-binding protein [K02040]
BH0790A: protease HhoB [K04771; EC 3.4.21.107]
BH0147: flagellin [K02406]
BH0281: chemotaxis MotA protein [K02556]
BH0437: chromosomal replication initiator protein DnaA [K02313]
BH0582: D-alanyl-D-alanine carboxypeptidase [K07260; EC 3.4.17.14]
BH0764: nitrogen regulation protein NtrB [K13533; EC 2.7.13.3]
BH0184: carbon storage regulator [K03563]
BH0109: acetyl-CoA acetyltransferase [K00626; EC 2.3.1.9]
BH0040: chemotaxis protein methyltransferase [K00575; EC 2.1.1.80]
BH0414: pili chemotaxis protein methyltransferase CheR-like PilK [K00575; EC 2.1.1.80]
BH0578: methyl-accepting chemotaxis protein [K03406]
BH0680: methyl-accepting chemotaxis protein [K03406]
BH0681: methyl-accepting chemotaxis protein [K03406]
BH0596: methyl-accepting chemotaxis protein [K03406]
BH0597: methyl-accepting chemotaxis protein [K03406]
BH0670: chemotaxis protein CheW [K03408]
BH0312: chemotaxis protein CheW [K03408]
BH0565: chemotaxis protein CheW [K03408]
BH0669: chemotaxis protein CheA [K03407; EC 2.7.13.3]
BH0567: chemotaxis protein CheA [K03407; EC 2.7.13.3]
BH0672: two-component response regulator [K03413]
BH0570: chemotaxis protein CheY [K03413]
BH0551: chemotaxis protein CheY [K03413]
BH0415: protein-glutamate methylesterase [K03412; EC 3.1.1.61, 3.5.1.44]
BH0568: protein-glutamate methylesterase [K03412; EC 3.1.1.61, 3.5.1.44]
BH0420: sensory transduction protein kinase [K02489; EC 2.7.13.3]
BH0419: two-component response regulator [K18444]
BH0142: outer membrane protein TolC [K12340]
